Target: Thada
Organism: Mus musculus (translated from human by orthology)
Identifier: A8C756
Protein name: tRNA (32-2'-O)-methyltransferase regulator THADA

Regulation collected from pathway and interaction resources:
- Foxa1 (Hepatocyte nuclear factor 3-alpha) regulates transcription of Thada [PAZAR, ReMap, DoRothEA confidence B; PMID 21572391]
- Foxp3 (Forkhead box protein P3) regulates transcription of Thada [HTRIdb; PMID 20554955]